Gluconeogenesis in Bythopirellula polymerisocia

Class: Carbohydrate biosynthesis. Proteins placed by automatic annotation (unreviewed entries).

Member: phosphoenolpyruvate carboxykinase (GTP) (EC 4.1.1.32). Genes: pckG (Pla144_02190, A0A5C6D114)
  oxaloacetate + GTP = phosphoenolpyruvate + GDP + CO2 [RHEA:10388]
Member: pyruvate, water dikinase (EC 2.7.9.2). Genes: ppsA (Pla144_06510, A0A5C6D264)
  pyruvate + ATP + H2O = phosphoenolpyruvate + AMP + phosphate + 2 H(+) [RHEA:11364]
Member: triose-phosphate isomerase (EC 5.3.1.1). Genes: tpiA (Pla144_29030, A0A5C6CLC7)
  D-glyceraldehyde 3-phosphate = dihydroxyacetone phosphate [RHEA:18585]
Member: pyruvate carboxylase (EC 6.4.1.1). Genes: cfiB (Pla144_06520, A0A5C6CZ20)
  hydrogencarbonate + pyruvate + ATP = oxaloacetate + ADP + phosphate + H(+) [RHEA:20844]
